Pantothenate and CoA biosynthesis - Enterococcus thailandicus
KEGG pathway eth00770
Organism: Enterococcus thailandicus (Prokaryotes > Bacteria > Bacilli > Enterococcus)
Projected from a reference pathway through KEGG orthologs, so not all of it need apply to this organism.
Class: Metabolism > Metabolism of cofactors and vitamins

## Coenzyme A biosynthesis, pantothenate => CoA (module M00120, complete in this genome)
1) Pantothenate => D-4'-Phosphopantothenate. ATP + Pantothenate <=> ADP + D-4'-Phosphopantothenate (R03018, EC 2.7.1.33). Catalysed by type I pantothenate kinase: CK496_00215.
2) D-4'-Phosphopantothenate => (R)-4'-Phosphopantothenoyl-L-cysteine. CTP + D-4'-Phosphopantothenate + L-Cysteine <=> CMP + Diphosphate + (R)-4'-Phosphopantothenoyl-L-cysteine (R04231, EC 6.3.2.5). Catalysed by phosphopantothenate---cysteine ligase (CTP): CK496_02535.
3) (R)-4'-Phosphopantothenoyl-L-cysteine => Pantetheine 4'-phosphate. (R)-4'-Phosphopantothenoyl-L-cysteine <=> Pantetheine 4'-phosphate + CO2 (R03269, EC 4.1.1.36). Catalysed by phosphopantothenoylcysteine decarboxylase: coaC (CK496_02530).
4) Pantetheine 4'-phosphate <=> Dephospho-CoA. ATP + Pantetheine 4'-phosphate <=> Diphosphate + Dephospho-CoA (R03035, EC 2.7.7.3). Catalysed by pantetheine-phosphate adenylyltransferase: CK496_07630.
5) Dephospho-CoA => CoA. ATP + Dephospho-CoA <=> ADP + CoA (R00130, EC 2.7.1.24). Catalysed by dephospho-CoA kinase: CK496_05505.

## Further reactions
2-Dehydropantoate <=> (R)-Pantoate. (R)-Pantoate + NADP+ <=> 2-Dehydropantoate + NADPH + H+ (R02472, EC 1.1.1.169). Catalysed by 2-dehydropantoate 2-reductase: CK496_01180, CK496_02245.
L-Valine <=> 3-Methyl-2-oxobutanoic acid. L-Valine + 2-Oxoglutarate <=> 3-Methyl-2-oxobutanoic acid + L-Glutamate (R01214, EC 2.6.1.42). Catalysed by branched-chain amino acid aminotransferase: CK496_07315.
CoA + Apo-[acyl-carrier protein] => Acyl-carrier protein + Adenosine 3',5'-bisphosphate. CoA + Apo-[acyl-carrier protein] <=> Adenosine 3',5'-bisphosphate + Acyl-carrier protein (R01625, EC 2.7.8.7). Catalysed by holo-[acyl-carrier protein] synthase: CK496_00905.
Pyruvate => (S)-2-Acetolactate. (S)-2-Acetolactate + CO2 <=> 2 Pyruvate (R00226, EC 2.2.1.6). Catalysed by acetolactate synthase I/II/III large subunit: CK496_03695.
Pantetheine => Pantetheine 4'-phosphate. ATP + Pantetheine <=> ADP + Pantetheine 4'-phosphate (R02971, EC 2.7.1.33). Catalysed by type I pantothenate kinase: CK496_00215.
N-((R)-Pantothenoyl)-L-cysteine => (R)-4'-Phosphopantothenoyl-L-cysteine. ATP + N-((R)-Pantothenoyl)-L-cysteine <=> ADP + (R)-4'-Phosphopantothenoyl-L-cysteine (R04391, EC 2.7.1.33). Catalysed by type I pantothenate kinase: CK496_00215.

## Modules complete in this genome
Coenzyme A biosynthesis, pantothenate => CoA (M00120)
